MapMan bin: Chromatin organisation > post-translational histone modification > histone lysine methylation > histone methylation reader activities > histone H3K9 methylation reader (AGDP1)
Species: Helianthus annuus
Database: MapMan bin assignment (PLAZA 5.0)
Identifier: 12.3.3.9.1
Parent bin: Chromatin organisation > post-translational histone modification > histone lysine methylation > histone methylation reader activities

Genes assigned to this bin (4):
HanXRQChr05g0135641 HanXRQChr05g0148601 HanXRQChr10g0284821 HanXRQChr17g0537271
